Organism: Panicum hallii
Source: MapMan bin assignment (PLAZA 5.0)

Genes assigned to this bin (1):
- Pahal.2G349800

MapMan bin: Vesicle trafficking > post-Golgi trafficking > vesicle tethering > TRAPP-II complex-specific components > component TRAPPC2L
Identifier: 22.3.4.6.3
Parent bin: Vesicle trafficking > post-Golgi trafficking > vesicle tethering > TRAPP-II complex-specific components
